# Protein biosynthesis > translation initiation > Pre-Initiation Complex (PIC) module > eIF3 mRNA-to-PIC binding complex > component eIF3g

Organism: Oryza sativa ssp. indica
Source: MapMan bin assignment (PLAZA 5.0)

Genes assigned to this bin (1):
- OsR498G0204910500.01

Identifier: 17.4.1.3.7
Parent bin: Protein biosynthesis > translation initiation > Pre-Initiation Complex (PIC) module > eIF3 mRNA-to-PIC binding complex
